AGORA2 Aliivibrio fischeri MJ11: Pentose phosphate pathway
Organism: Aliivibrio fischeri MJ11
22 reactions and 20 genes.

- ATP + 2-deoxy-D-ribose → 2-deoxy-D-ribose 5-phosphate(2-) + ADP + proton in the cytosol. Deoxyribokinase (EC 2.7.1.15), encoded by Aliivibrio_fischeri_MJ11__.RAST.CDS.1501.
- 2-deoxy-D-ribose 5-phosphate(2-) ⇌ Acetaldehyde + Glyceraldehyde 3-phosphate in the cytosol. 2-Deoxy-D-ribose-5-phosphate acetaldehyde-lyase (EC 4.1.2.4), encoded by Aliivibrio_fischeri_MJ11__.RAST.CDS.493.
- 2-Dehydro-3-deoxy-D-gluconate 6-phosphate ⇌ Glyceraldehyde 3-phosphate + Pyruvate in the cytosol. 2-dehydro-3-deoxy-D-gluconate-6-phosphate (EC 4.1.2.14), encoded by (Aliivibrio_fischeri_MJ11__.RAST.CDS.3697 or Aliivibrio_fischeri_MJ11__.RAST.CDS.89 or Aliivibrio_fischeri_MJ11__.RAST.CDS.3673) and (Aliivibrio_fischeri_MJ11__.RAST.CDS.3673 or Aliivibrio_fischeri_MJ11__.RAST.CDS.3697 or Aliivibrio_fischeri_MJ11__.RAST.CDS.89).
- Glyceraldehyde 3-phosphate + Sedoheptulose 7-phosphate ⇌ D-Erythrose 4-phosphate + D-Fructose 6-phosphate in the cytosol. Transaldolase (EC 2.2.1.2), encoded by Aliivibrio_fischeri_MJ11__.RAST.CDS.3365.
- Sedoheptulose 1,7-bisphosphate ⇌ Dihydroxyacetone phosphate + D-Erythrose 4-phosphate in the cytosol. Sedoheptulose 1,7-bisphosphate D-glyceraldehyde-3-phosphate-lyase (EC 4.1.2.13), encoded by Aliivibrio_fischeri_MJ11__.RAST.CDS.431.
- D-Erythrose 4-phosphate + D-xylulose 5-phosphate(2-) ⇌ D-Fructose 6-phosphate + Glyceraldehyde 3-phosphate in the cytosol. Transketolase (EC 2.2.1.1), encoded by Aliivibrio_fischeri_MJ11__.RAST.CDS.428 or Aliivibrio_fischeri_MJ11__.RAST.CDS.3366.
- alpha-D-Ribose 5-phosphate + D-xylulose 5-phosphate(2-) ⇌ Glyceraldehyde 3-phosphate + Sedoheptulose 7-phosphate in the cytosol. Transketolase (EC 2.2.1.1), encoded by Aliivibrio_fischeri_MJ11__.RAST.CDS.3366 or Aliivibrio_fischeri_MJ11__.RAST.CDS.428.
- ATP + Sedoheptulose 7-phosphate → ADP + proton + Sedoheptulose 1,7-bisphosphate in the cytosol. ATPSedoheptulose 7-phosphate 1-phosphotransferase (EC 2.7.1.11), encoded by Aliivibrio_fischeri_MJ11__.RAST.CDS.2381.
- 2-Deoxy-D-ribose 1-phosphate ⇌ 2-deoxy-D-ribose 5-phosphate(2-) in the cytosol. 2-Deoxy-D-Ribose 1-Phosphate 1, 5-Phosphomutase Ec:5.4.2.7, encoded by Aliivibrio_fischeri_MJ11__.RAST.CDS.495.
- beta-D-glucose 6-phosphate + Nicotinamide adenine dinucleotide phosphate ⇌ 6-phospho-D-glucono-1,5-lactone + proton + Nicotinamide adenine dinucleotide phosphate - reduced in the cytosol. beta-D-Glucose-6-phosphateNADP+ 1-oxoreductase (EC 1.1.1.49), encoded by Aliivibrio_fischeri_MJ11__.RAST.CDS.3112.
- 6-phospho-D-glucono-1,5-lactone + Water → 6-Phospho-D-gluconate + proton in the cytosol. 6-Phosphogluconolactonase (EC 3.1.1.31), encoded by Aliivibrio_fischeri_MJ11__.RAST.CDS.3113.
- 6-Phospho-D-gluconate → 2-Dehydro-3-deoxy-D-gluconate 6-phosphate + Water in the cytosol. 6-phosphogluconate dehydratase (EC 4.2.1.12), encoded by Aliivibrio_fischeri_MJ11__.RAST.CDS.3671.
- 6-Phospho-D-gluconate + Nicotinamide adenine dinucleotide phosphate → Carbon dioxide + Nicotinamide adenine dinucleotide phosphate - reduced + D-ribulose 5-phosphate(2-) in the cytosol. Phosphogluconate Dehydrogenase (EC 1.1.1.351, 1.1.1.44), encoded by Aliivibrio_fischeri_MJ11__.RAST.CDS.3114.
- D-ribulose 5-phosphate(2-) ⇌ D-xylulose 5-phosphate(2-) in the cytosol. Ribulose 5-Phosphate 3-Epimerase (EC 5.1.3.1), encoded by Aliivibrio_fischeri_MJ11__.RAST.CDS.2328.
- alpha-D-Ribose 5-phosphate ⇌ D-ribulose 5-phosphate(2-) in the cytosol. Ribose-5-Phosphate Isomerase (EC 5.3.1.6), encoded by Aliivibrio_fischeri_MJ11__.RAST.CDS.2149.
- 6-Phospho-D-gluconate + Nicotinamide adenine dinucleotide → Carbon dioxide + Nicotinamide adenine dinucleotide - reduced + D-ribulose 5-phosphate(2-) in the cytosol. phosphogluconate dehydrogenase, NAD-dependent, encoded by Aliivibrio_fischeri_MJ11__.RAST.CDS.3114.
- D-Glucose 6-phosphate + Nicotinamide adenine dinucleotide phosphate → 6-phospho-D-glucono-1,5-lactone + proton + Nicotinamide adenine dinucleotide phosphate - reduced in the cytosol. glucose 6-phosphate dehydrogenase, encoded by Aliivibrio_fischeri_MJ11__.RAST.CDS.3112.
- D-gluconate → 2-Dehydro-3-deoxy-D-gluconate + Water in the cytosol. Gluconate dehydratase (EC 4.2.1.39), encoded by Aliivibrio_fischeri_MJ11__.RAST.CDS.2648.
- ATP + D-gluconate → 6-Phospho-D-gluconate + ADP + proton in the cytosol. gluconokinase (EC 2.7.1.12), encoded by Aliivibrio_fischeri_MJ11__.RAST.CDS.3672.
- alpha-D-Ribose 1-phosphate ⇌ alpha-D-Ribose 5-phosphate in the cytosol. Phosphopentomutase (EC 5.4.2.-, 5.4.2.2, 5.4.2.7), encoded by Aliivibrio_fischeri_MJ11__.RAST.CDS.495.
- ATP + alpha-D-Ribose 5-phosphate ⇌ AMP + proton + 5-Phospho-alpha-D-ribose 1-diphosphate in the cytosol. Phosphoribosylpyrophosphate Synthetase (EC 2.7.6.1), encoded by Aliivibrio_fischeri_MJ11__.RAST.CDS.757.
- ATP + D-ribose → ADP + proton + alpha-D-Ribose 5-phosphate in the cytosol. Ribokinase (EC 2.7.1.15), encoded by Aliivibrio_fischeri_MJ11__.RAST.CDS.1501.